Fructose and mannose metabolism - Helcococcus ovis
KEGG pathway hov00051
Organism: Helcococcus ovis (Prokaryotes > Bacteria > other Bacillota > Helcococcus)
The steps and any description are KEGG's general ones. This genome's genes are matched to them by orthology.
Class: Metabolism > Carbohydrate metabolism

[GDP-Man biosynthesis, Fru-6P => GDP-Man (module M01000, partly present)]
(1) D-Fructose 6-phosphate <=> D-Mannose 6-phosphate. D-Mannose 6-phosphate <=> D-Fructose 6-phosphate (R00772, EC 5.3.1.8). Catalysed by mannose-6-phosphate isomerase: EQF90_000065.
(2) D-Mannose 6-phosphate <=> D-Mannose 1-phosphate (R01818, EC 5.4.2.8). Catalysed by phosphomannomutase: EQF90_004215.
(3) D-Mannose 1-phosphate => GDP-mannose. Reaction R00885. No gene is listed for this step.

[Further reactions]
D-Fructose 6-phosphate => D-Fructose 1,6-bisphosphate. ATP + D-Fructose 6-phosphate <=> ADP + D-Fructose 1,6-bisphosphate (R00756, EC 2.7.1.11). Catalysed by 6-phosphofructokinase 1: pfkA (EQF90_001965); ATP-dependent phosphofructokinase / diphosphate-dependent phosphofructokinase: EQF90_005990.
D-Fructose 6-phosphate <=> D-Fructose 1,6-bisphosphate. Diphosphate + D-Fructose 6-phosphate <=> Orthophosphate + D-Fructose 1,6-bisphosphate (R00764, EC 2.7.1.90). Catalysed by ATP-dependent phosphofructokinase / diphosphate-dependent phosphofructokinase: EQF90_005990.
D-Fructose 1,6-bisphosphate <=> D-Glyceraldehyde 3-phosphate. D-Fructose 1,6-bisphosphate <=> Glycerone phosphate + D-Glyceraldehyde 3-phosphate (R01068, EC 4.1.2.13). Catalysed by fructose-bisphosphate aldolase, class II: fba (EQF90_001585).
D-Glyceraldehyde 3-phosphate <=> Glycerone phosphate (R01015, EC 5.3.1.1). Catalysed by triosephosphate isomerase (TIM): tpiA (EQF90_005120), EQF90_005250.
D-Fructose 1-phosphate <=> Glycerone phosphate + D-Glyceraldehyde (R02568, EC 4.1.2.13). Catalysed by fructose-bisphosphate aldolase, class II: fba.
D-Fructose 1-phosphate => D-Fructose 1,6-bisphosphate. ATP + D-Fructose 1-phosphate <=> ADP + D-Fructose 1,6-bisphosphate (R13203, EC 2.7.1.56). Catalysed by 1-phosphofructokinase: EQF90_000125, pfkB (EQF90_001820).
D-Fructose => D-Fructose 1-phosphate. Protein N(pi)-phospho-L-histidine + D-Fructose <=> Protein histidine + D-Fructose 1-phosphate (R03232, EC 2.7.1.202). Catalysed by fructose PTS system EIIA component: EQF90_008130; fructose PTS system EIIB component: EQF90_008125; fructose PTS system EIIBC or EIIC component: EQF90_001825.
D-Mannose => D-Mannose 6-phosphate. Protein N(pi)-phospho-L-histidine + D-Mannose <=> Protein histidine + D-Mannose 6-phosphate (R02630, EC 2.7.1.191). Catalysed by mannose PTS system EIIAB component: EQF90_007195; mannose PTS system EIIC component: EQF90_007970, EQF90_007200; mannose PTS system EIID component: EQF90_007205.
L-Fuculose 1-phosphate => (S)-Lactaldehyde + Glycerone phosphate. L-Fuculose 1-phosphate <=> Glycerone phosphate + (S)-Lactaldehyde (R02262, EC 4.1.2.17). Catalysed by L-fuculose-phosphate aldolase: EQF90_001780.
D-Allose 6-phosphate <=> D-Allulose 6-phosphate (R09030, EC 5.3.1.6). Catalysed by ribose 5-phosphate isomerase B: rpiB (EQF90_000155).
Mannitol => D-Mannitol 1-phosphate. Protein N(pi)-phospho-L-histidine + Mannitol <=> Protein histidine + D-Mannitol 1-phosphate (R02704, EC 2.7.1.197). Catalysed by mannitol PTS system EIIA component: EQF90_002145, EQF90_003045.
